A KEGG organism pathway
Organism: Bacillus cereus biovar anthracis CI (Prokaryotes > Bacteria > Bacilli > Bacillus)
The steps and any description are KEGG's general ones. This genome's genes are matched to them by orthology.

Reaction sequence 1 (genes listed for only part of it):
1. Triacylglycerol => 1,2-Diacyl-sn-glycerol. Triacylglycerol + H2O <=> 1,2-Diacyl-sn-glycerol + Fatty acid (R02250, EC 3.1.1.3). Catalysed by triacylglycerol lipase: lipA1 (BACI_c25860), BACI_c48670.
2. 1,2-Diacyl-sn-glycerol => 1-Acylglycerol. 1,2-Diacyl-sn-glycerol + H2O <=> 1-Acylglycerol + Fatty acid (R02687, EC 3.1.1.3). Catalysed by triacylglycerol lipase: lipA1, BACI_c48670.
3. 1-Acylglycerol => Glycerol. Reaction R01351. No gene is listed for this step.

Further reactions:
- 1-Acyl-sn-glycerol 3-phosphate => Phosphatidate. Phosphatidate + CoA <=> 1-Acyl-sn-glycerol 3-phosphate + Acyl-CoA (R02241, EC 2.3.1.51). Catalysed by 1-acyl-sn-glycerol-3-phosphate acyltransferase: BACI_c02480, plsC (BACI_c21970).
- Glycerol => sn-Glycerol 3-phosphate. ATP + Glycerol <=> ADP + sn-Glycerol 3-phosphate (R00847, EC 2.7.1.30). Catalysed by glycerol kinase: glpK (BACI_c10650).
- Acyl phosphate + sn-Glycerol 3-phosphate => 1-Acyl-sn-glycerol 3-phosphate. Acyl phosphate + sn-Glycerol 3-phosphate <=> 1-Acyl-sn-glycerol 3-phosphate + Orthophosphate (R12241, EC 2.3.1.275). Catalysed by acyl phosphate:glycerol-3-phosphate acyltransferase: BACI_c35490.
- 1,2-Diacyl-sn-glycerol => Phosphatidate. ATP + 1,2-Diacyl-sn-glycerol <=> ADP + Phosphatidate (R02240, EC 2.7.1.107). Catalysed by diacylglycerol kinase (ATP): BACI_c03690.
- 1,2-Diacyl-sn-glycerol => 3-D-Glucosyl-1,2-diacylglycerol. UDP-glucose + 1,2-Diacyl-sn-glycerol <=> UDP + 3-D-Glucosyl-1,2-diacylglycerol (R02689, EC 2.4.1.315). Catalysed by processive 1,2-diacylglycerol beta-glucosyltransferase: ugtP (BACI_c05050).
- 3-D-Glucosyl-1,2-diacylglycerol => Diglucosyldiacylglycerol. 3-D-Glucosyl-1,2-diacylglycerol + UDP-glucose <=> Diglucosyldiacylglycerol + UDP (R04377, EC 2.4.1.315). Catalysed by processive 1,2-diacylglycerol beta-glucosyltransferase: ugtP.
- Diglucosyldiacylglycerol => Glycerophosphoglycoglycerolipid. Phosphatidylglycerol + Diglucosyldiacylglycerol <=> 1,2-Diacyl-sn-glycerol + Glycerophosphoglycoglycerolipid (R05081, EC 2.7.8.20). Catalysed by lipoteichoic acid synthase: possible sulfatase (BACI_c14560), BACI_c29020, BACI_c37080, BACI_c52220.
- alpha-Kojibiosyldiacylglycerol => Glycerophosphoglycoglycerolipid. Phosphatidylglycerol + alpha-Kojibiosyldiacylglycerol <=> 1,2-Diacyl-sn-glycerol + Glycerophosphoglycoglycerolipid (R10849, EC 2.7.8.20). Catalysed by lipoteichoic acid synthase: possible sulfatase, BACI_c29020, BACI_c37080, BACI_c52220.
- D-Glyceraldehyde <=> D-Glycerate. D-Glyceraldehyde + NAD+ + H2O <=> D-Glycerate + NADH + H+ (R01752, EC 1.2.1.3). Catalysed by aldehyde dehydrogenase (NAD+): BACI_c13180, aldA (BACI_c27950), dhaS (BACI_c34980).
- D-Glycerate => 2-Phospho-D-glycerate. D-Glycerate + ATP <=> 2-Phospho-D-glycerate + ADP (R08572, EC 2.7.1.165). Catalysed by glycerate 2-kinase: garK (BACI_c01920), BACI_c21660.
- Acyl-[acyl-carrier protein] => Acyl phosphate. Acyl-[acyl-carrier protein] + Orthophosphate <=> Acyl phosphate + Acyl-carrier protein (R12240, EC 2.3.1.274). Catalysed by phosphate acyltransferase: plsX (BACI_c38060).

The pathway described above: Glycerolipid metabolism - Bacillus cereus biovar anthracis CI
KEGG pathway bal00561
Class: Metabolism > Lipid metabolism
